MapMan bin: 15 > 1 > 1 > 7 > 4
Species: Solanum tuberosum
Database: MapMan bin assignment (Mercator4 v7, UniTato)
Identifier: 15.1.1.7.4
Parent bin: RNA processing > spliceosome-mediated pre-mRNA splicing > U2-type major spliceosome > U6 snRNP-associated LSM2-LSM8 chaperone complex

Genes assigned to this bin (1):
- Soltu.DM.09G028550
